glutathione-glutaredoxin redox reactions

Organism: Shewanella oneidensis MR-1
Source: SONE211586Cyc 22.5 (computationally predicted pathway/genome database)

Reaction steps:
1. glutathione disulfide + NADPH + H+ => 2 glutathione + NADP+ (EC 1.8.1.7; GLUTATHIONE-REDUCT-NADPH-RXN)
   enzyme: glutathione-disulfide reductase Gor, encoded by gor (SO_4702); located in cytosol
2. 2 glutathione + an oxidized glutaredoxin => glutathione disulfide + a reduced glutaredoxin (EC 1.8.4; PRODISULFREDUCT-A-RXN; spontaneous)
3. a [protein]-disulfide + a reduced glutaredoxin => a [protein]-dithiol + an oxidized glutaredoxin (EC 1.8.4; RXN0-7271)
   enzyme: glutaredoxin GrxA, encoded by grxA (SO_2745)
   enzyme: glutaredoxin, encoded by SO_2797

Genes (3): gor, grxA, SO_2797

Identifier: GLUT-REDOX-PWY
Pathway class: Reductant Biosynthesis
Evidence: computational
